Flagellar assembly - Yersinia hibernica CFS1934
KEGG pathway yhi02040
Organism: Yersinia hibernica CFS1934 (Prokaryotes > Bacteria > Enterobacteria > Yersinia)
Derived from the reference map by orthology, which does not show that the pathway is active here.
Class: Cellular Processes > Cell motility

Genes
* fliE (D5F51_10715): flagellar hook-basal body complex protein FliE [K02408]
* fliF (D5F51_10720): flagellar basal body M-ring protein FliF [K02409]
* fliG (D5F51_10725): flagellar motor switch protein FliG [K02410]
* fliH (D5F51_10730): flagellar assembly protein FliH [K02411]
* fliL (D5F51_10735): flagellum-specific ATP synthase FliL [K02412; EC 7.4.2.8]
* fliJ (D5F51_10740): flagella biosynthesis chaperone FliJ [K02413]
* D5F51_10745: flagellar hook-length control protein FliK [K02414]
* fliL (D5F51_10750): flagellar basal body-associated protein FliL [K02415]
* D5F51_19130: flagellar biogenesis protein [K02415]
* fliM (D5F51_10755): flagellar motor switch protein FliM [K02416]
* fliN (D5F51_10760): flagellar motor switch protein FliN [K02417]
* fliO (D5F51_10765): flagellar biosynthetic protein FliO [K02418]
* fliP (D5F51_10770): flagellar biosynthetic protein FliP [K02419]
* fliQ (D5F51_10775): flagellar biosynthetic protein FliQ [K02420]
* fliR (D5F51_10780): flagellar type III secretion system protein FliR [K02421]
* D5F51_10855: flagellar protein FlhE [K03516]
* flhA (D5F51_10860): flagellar biosynthesis protein FlhA [K02400]
* flhB (D5F51_10865): flagellar type III secretion system protein FlhB [K02401]
* flgA (D5F51_10840): flagellar basal body P-ring formation protein FlgA [K02386]
* flgB (D5F51_10835): flagellar basal body rod protein FlgB [K02387]
* flgC (D5F51_10830): flagellar basal body rod protein FlgC [K02388]
* flgD (D5F51_10825): flagellar hook assembly protein FlgD [K02389]
* D5F51_10820: flagellar hook protein FlgE [K02390]
* D5F51_10815: flagellar basal body rod protein FlgF [K02391]
* flgG (D5F51_10810): flagellar basal-body rod protein FlgG [K02392]
* flgH (D5F51_10805): flagellar basal body L-ring protein FlgH [K02393]
* D5F51_10800: flagellar basal body P-ring protein FlgI [K02394]
* flgJ (D5F51_10795): flagellar assembly peptidoglycan hydrolase FlgJ [K02395]
* flgK (D5F51_10790): flagellar hook-associated protein FlgK [K02396]
* flgL (D5F51_10785): flagellar hook-filament junction protein FlgL [K02397]
* D5F51_10670: flagellin FliC [K02406]
* fliD (D5F51_10675): flagellar filament capping protein FliD [K02407]
* fliS (D5F51_10680): flagella export chaperone FliS [K02422]
* fliT (D5F51_10685): flagella biosynthesis regulatory protein FliT [K02423]
* motA (D5F51_10915): flagellar motor stator protein MotA [K02556]
* motB (D5F51_10910): motility protein MotB [K02557]
* flgM (D5F51_10845): anti-sigma-28 factor FlgM [K02398]
* D5F51_10850: flagellar biosynthesis protein FlgN [K02399]
* D5F51_10650: cystine ABC transporter substrate-binding protein [K02424]
* fliZ (D5F51_10660): flagellar regulatory protein FliZ [K02425]
* rpoD (D5F51_19510): RNA polymerase sigma factor RpoD [K03086]
* flhD (D5F51_10925): flagellar transcriptional regulator FlhD [K02403]
* flhC (D5F51_10920): flagellar transcriptional regulator FlhC [K02402]
* D5F51_19960: RNA polymerase factor sigma-54 [K03092]
* D5F51_19150: sigma-54-dependent Fis family transcriptional regulator [K10943]
* D5F51_10665: RNA polymerase sigma factor FliA [K02405]

Related pathways
* Bacterial chemotaxis; Bacterial secretion system
